L-proline degradation into L-glutamate in Chryseobacterium glaciei

Class: Amino-acid degradation. Proteins placed by automatic annotation (unreviewed entries).

Sub-pathway: L-glutamate from L-proline
Step 2 of 2: L-glutamate gamma-semialdehyde dehydrogenase (EC 1.2.1.88). Genes: A0O34_15840 (A0A172XYC4)
  L-glutamate 5-semialdehyde + NAD(+) + H2O = L-glutamate + NADH + 2 H(+) [RHEA:30235]
